Terpenoid backbone biosynthesis - Micromonospora cathayae
KEGG pathway mcay00900
Organism: Micromonospora cathayae (Prokaryotes > Bacteria > Actinomycetota > Micromonospora)
Derived from the reference map by orthology, which does not show that the pathway is active here.
Only part of this genome's gene assignments is listed here.
Class: Metabolism > Metabolism of terpenoids and polyketides

Terpenoids, also known as isoprenoids, are a large class of natural products consisting of isoprene (C5) units. There are two biosynthetic pathways, the mevalonate pathway and the non-mevalonate pathway or the MEP/DOXP pathway, for the terpenoid building blocks: isopentenyl diphosphate (IPP) and dimethylallyl diphosphate (DMAPP). The action of prenyltransferases then generates higher-order building blocks: geranyl diphosphate (GPP), farsenyl diphosphate (FPP), and geranylgeranyl diphosphate (GGPP), which are the precursors of monoterpenoids (C10), sesquiterpenoids (C15), and diterpenoids (C20), respectively. Condensation of these building blocks gives rise to the precursors of sterols (C30) and carotenoids (C40). The MEP/DOXP pathway is absent in higher animals and fungi, but in green plants the MEP/DOXP and mevalonate pathways co-exist in separate cellular compartments. The MEP/DOXP pathway, operating in the plastids, is responsible for the formation of essential oil monoterpenes and linalyl acetate, some sesquiterpenes, diterpenes, and carotenoids and phytol. The mevalonate pathway, operating in the cytosol, gives rise to triterpenes, sterols, and most sesquiterpenes.

## C10-C20 isoprenoid biosynthesis, bacteria (module M00364, complete in this genome)
1) Dimethylallyl diphosphate + Isopentenyl diphosphate => Geranyl diphosphate. Dimethylallyl diphosphate + Isopentenyl diphosphate <=> Diphosphate + Geranyl diphosphate (R01658, EC 2.5.1.1). Catalysed by geranylgeranyl diphosphate synthase, type I: PVK37_07280.
2) Geranyl diphosphate + Isopentenyl diphosphate => trans,trans-Farnesyl diphosphate. Geranyl diphosphate + Isopentenyl diphosphate <=> Diphosphate + trans,trans-Farnesyl diphosphate (R02003, EC 2.5.1.10). Catalysed by geranylgeranyl diphosphate synthase, type I: PVK37_07280.
3) trans,trans-Farnesyl diphosphate + Isopentenyl diphosphate => Geranylgeranyl diphosphate. trans,trans-Farnesyl diphosphate + Isopentenyl diphosphate <=> Diphosphate + Geranylgeranyl diphosphate (R02061, EC 2.5.1.29). Catalysed by geranylgeranyl diphosphate synthase, type I: PVK37_07280.

## C5 isoprenoid biosynthesis, non-mevalonate pathway (module M00096, partly present)
1) D-Glyceraldehyde 3-phosphate + Pyruvate <=> 1-Deoxy-D-xylulose 5-phosphate. Pyruvate + D-Glyceraldehyde 3-phosphate <=> 1-Deoxy-D-xylulose 5-phosphate + CO2 (R05636, EC 2.2.1.7). Catalysed by 1-deoxy-D-xylulose-5-phosphate synthase: dxs (PVK37_15060).
2) 1-Deoxy-D-xylulose 5-phosphate => 2-C-Methyl-D-erythritol 4-phosphate. 2-C-Methyl-D-erythritol 4-phosphate + NADP+ <=> 1-Deoxy-D-xylulose 5-phosphate + NADPH + H+ (R05688, EC 1.1.1.267). Catalysed by 1-deoxy-D-xylulose-5-phosphate reductoisomerase: dxr (PVK37_14300).
3) 2-C-Methyl-D-erythritol 4-phosphate => 4-(Cytidine 5'-diphospho)-2-C-methyl-D-erythritol. 2-C-Methyl-D-erythritol 4-phosphate + CTP <=> 4-(Cytidine 5'-diphospho)-2-C-methyl-D-erythritol + Diphosphate (R05633, EC 2.7.7.60). Catalysed by 2-C-methyl-D-erythritol 4-phosphate cytidylyltransferase: ispD (PVK37_04250).
4) 4-(Cytidine 5'-diphospho)-2-C-methyl-D-erythritol => 2-Phospho-4-(cytidine 5'-diphospho)-2-C-methyl-D-erythritol. Reaction R05634.
5) 2-Phospho-4-(cytidine 5'-diphospho)-2-C-methyl-D-erythritol => 2-C-Methyl-D-erythritol 2,4-cyclodiphosphate. Reaction R05637.
6) 2-C-Methyl-D-erythritol 2,4-cyclodiphosphate => 1-Hydroxy-2-methyl-2-butenyl 4-diphosphate. 2-C-Methyl-D-erythritol 2,4-cyclodiphosphate + 2 Reduced ferredoxin <=> 1-Hydroxy-2-methyl-2-butenyl 4-diphosphate + H2O + 2 Oxidized ferredoxin (R08689, EC 1.17.7.1). Catalysed by (E)-4-hydroxy-3-methylbut-2-enyl-diphosphate synthase: ispG (PVK37_14310). Alternatively: 1-Hydroxy-2-methyl-2-butenyl 4-diphosphate + H2O + Oxidized flavodoxin <=> 2-C-Methyl-D-erythritol 2,4-cyclodiphosphate + Reduced flavodoxin (R10859, EC 1.17.7.3). Catalysed by (E)-4-hydroxy-3-methylbut-2-enyl-diphosphate synthase: ispG.
7) 1-Hydroxy-2-methyl-2-butenyl 4-diphosphate => Isopentenyl diphosphate. Reaction R05884.
8) Isopentenyl diphosphate <=> Dimethylallyl diphosphate (R01123, EC 5.3.3.2). Catalysed by isopentenyl-diphosphate Delta-isomerase: idi (PVK37_07270).

## Further reactions
Acetyl-CoA <=> Acetoacetyl-CoA. 2 Acetyl-CoA <=> CoA + Acetoacetyl-CoA (R00238, EC 2.3.1.9). Catalysed by acetyl-CoA C-acetyltransferase: PVK37_11075.

## Modules complete in this genome
C10-C20 isoprenoid biosynthesis, bacteria (M00364)
C10-C20 isoprenoid biosynthesis, archaea (M00365)
